Organism: Mycolicibacterium parafortuitum. Proteins placed by automatic annotation (unreviewed entries).

Sub-pathway: IMP from hypoxanthine
Step 1 of 1: hypoxanthine phosphoribosyltransferase (EC 2.4.2.8). Genes: MPP7335_00325 (A0A375YBX4)
  IMP + diphosphate = hypoxanthine + 5-phospho-alpha-D-ribose 1-diphosphate [RHEA:17973]
  GMP + diphosphate = guanine + 5-phospho-alpha-D-ribose 1-diphosphate [RHEA:25424]

Pathway: IMP biosynthesis via salvage pathway (purine metabolism) in Mycolicibacterium parafortuitum.
